Toll Like Receptor TLR6:TLR2 Cascade

Organism: Gallus gallus
Source: Reactome R-GGA-168188; GO: toll-like receptor TLR6:TLR2 signaling pathway (GO:0038124)

Inferred computationally, by protein orthology, from the curated human pathway; names of forms and residue numbers follow that pathway's proteins.

Part of: Toll Like Receptor 2 (TLR2) Cascade
Contains the pathways:
- MyD88:MAL(TIRAP) cascade initiated on plasma membrane

Evidence (PubMed): 14977973

Genes (sub-pathways included) (54): ATF1, ATF2, CASP8, CWF19L1, DUSP3, DUSP4, FOS, IKBKB, IKBKG, IRAK2, JUN, LOC100858386, LRRC14, MAP2K3, MAP2K4, MAP2K6, MAP3K7, MAP3K8, MAPK10, MAPK14, MAPK3, MAPK8, MAPK9, MAPKAPK2, MKP3, N4BP1, NFKB1, NFKB2, NFKBIA, NFKBIB, NKIRAS1, NKIRAS2, NLRC5, NLRX1, RCJMB04_15e18, RCJMB04_15n4, RCJMB04_38f16, RELA, RPS27A, RPS6KA1, RPS6KA2, RPS6KA3, RPS6KA5, TAB1, TAB2, TAB3, TIRAP, TNIP2, TRAF2, TRAF6, UBA52, USP14, USP41, VRK3